# Lj0g3v0279669 targets

Organism: Lotus japonicus
Source: PlantRegMap
Method: promoter scan with the factor's binding motif, no further support

Genes with the motif in their promoter (837):
Lj0g3v0177509, Lj0g3v0032379, Lj2g3v1014340, Lj1g3v0465600, Lj1g3v0828080, Lj5g3v0616090, Lj4g3v3114500, Lj0g3v0175579, Lj6g3v1618170, Lj1g3v3317380, Lj1g3v3975910, Lj0g3v0069929, Lj1g3v2314220, Lj0g3v0044419, Lj0g3v0201269, Lj0g3v0256589, Lj0g3v0159629, Lj2g3v1828560, Lj0g3v0256359, Lj0g3v0091469, Lj0g3v0207999, Lj1g3v2580750, Lj6g3v2082530, Lj0g3v0242499, Lj1g3v0913310,
Lj3g3v0428850, Lj6g3v0898690, Lj0g3v0152269, Lj6g3v1162940, Lj4g3v2883350, Lj4g3v3110650, Lj0g3v0057269, Lj0g3v0179319, Lj1g3v1787720, Lj3g3v0579140, Lj6g3v1629770, Lj0g3v0005979, Lj3g3v1016590, Lj3g3v2848960, Lj1g3v0812930, Lj1g3v4717310, Lj3g3v0697000, Lj2g3v1169970, Lj1g3v4913240, Lj3g3v0718680, Lj3g3v2576070, Lj1g3v3918090, Lj1g3v1798820, Lj2g3v2558990, Lj0g3v0065039,
Lj4g3v2227830, Lj5g3v2302870, Lj3g3v2737530, Lj4g3v1108110, Lj1g3v0898890, Lj2g3v3413340, Lj1g3v2294830, Lj3g3v2515310, Lj1g3v0682710, Lj1g3v1930150, Lj3g3v0642420, Lj0g3v0151279, Lj0g3v0105089, Lj2g3v2001610, Lj4g3v1723010, Lj3g3v1527820, Lj4g3v1140630, Lj4g3v3004130, Lj3g3v0615870, Lj0g3v0008559, Lj2g3v0690220, Lj0g3v0020739, Lj5g3v1697150, Lj2g3v0571700, Lj0g3v0130389,
Lj3g3v2247160, Lj1g3v1317000, Lj3g3v3376200, Lj0g3v0212509, Lj5g3v0615950, Lj3g3v3247350, Lj0g3v0116749, Lj0g3v0091449, Lj6g3v1786780, Lj3g3v0602630, Lj1g3v3870650, Lj3g3v0419530, Lj5g3v1796910, Lj3g3v1981230, Lj1g3v2809330, Lj3g3v0824630, Lj1g3v4830100.3, Lj5g3v1533480, Lj3g3v2576250, Lj3g3v0697050, Lj6g3v0204600, Lj2g3v1879740, Lj0g3v0227859, Lj1g3v3463940, Lj0g3v0107009,
Lj4g3v1108130, Lj0g3v0082319, Lj2g3v1058190, Lj0g3v0179479, Lj0g3v0190989, Lj4g3v1388480, Lj0g3v0196829, Lj3g3v0304800, Lj1g3v4830100, Lj2g3v2904920, Lj2g3v1196340, Lj2g3v0632270, Lj4g3v3115120, Lj6g3v0144950, Lj0g3v0090659, Lj2g3v1589620, Lj0g3v0071029, Lj0g3v0217299, Lj3g3v3338270, Lj0g3v0074509, Lj4g3v2407460, Lj0g3v0175069, Lj4g3v1062200, Lj1g3v3948120, Lj0g3v0235519,
Lj0g3v0259259, Lj3g3v3701270, Lj3g3v2888480, Lj3g3v0614720, Lj2g3v1987560, Lj2g3v0635730, Lj2g3v1693180, Lj3g3v3639170, Lj0g3v0207719, Lj1g3v4251260, Lj4g3v0758180, Lj6g3v0920690, Lj0g3v0264459, Lj0g3v0281149, Lj4g3v2951300, Lj3g3v2886940, Lj0g3v0267499, Lj6g3v1078650, Lj2g3v0855420, Lj0g3v0099099, Lj2g3v3125360, Lj0g3v0002849, Lj0g3v0257119, Lj0g3v0237449, Lj1g3v3268820,
Lj3g3v3579370, Lj5g3v0614820, Lj1g3v1091540, Lj2g3v2904990, Lj3g3v3240000, Lj3g3v1680440, Lj0g3v0226419, Lj1g3v0984350, Lj3g3v2781610, Lj0g3v0262249, Lj2g3v1200050, Lj3g3v2667550, Lj3g3v2723670, Lj0g3v0199389, Lj0g3v0282439, Lj3g3v3188370, Lj3g3v1981240, Lj0g3v0044409, Lj0g3v0170639, Lj6g3v1827400, Lj5g3v0108390, Lj1g3v4447060, Lj4g3v2820040, Lj6g3v2055740, Lj3g3v1312760,
Lj1g3v2313000, Lj4g3v3114480, Lj0g3v0016289, Lj3g3v1541270, Lj1g3v0806610, Lj3g3v2887190, Lj2g3v2614070, Lj0g3v0193479, Lj1g3v0546880, Lj0g3v0077959, Lj0g3v0003529, Lj1g3v2626200, Lj5g3v1533490, Lj6g3v1753320, Lj3g3v3617830, Lj3g3v2809660, Lj0g3v0199119, Lj2g3v0658100, Lj3g3v1204570, Lj6g3v1691040, Lj4g3v0244070, Lj2g3v1068980, Lj3g3v0755790, Lj0g3v0190649, Lj5g3v2046110,
Lj4g3v1073760, Lj2g3v1203500, Lj2g3v0914630, Lj3g3v1631940, Lj4g3v2754240, Lj0g3v0080149, Lj0g3v0147289, Lj3g3v2577170, Lj6g3v2274500, Lj3g3v2982900, Lj5g3v0670960, Lj4g3v3112930, Lj5g3v0144450, Lj5g3v0308380, Lj2g3v1496140, Lj5g3v1415220, Lj4g3v2369390, Lj0g3v0253329, Lj0g3v0023949, Lj5g3v1015040, Lj0g3v0252239, Lj5g3v0089480, Lj2g3v0473850, Lj5g3v0615110, Lj0g3v0268269,
Lj0g3v0172299, Lj1g3v2910570, Lj1g3v1182180, Lj2g3v2902460, Lj1g3v0726940, Lj2g3v3149370, Lj0g3v0111869, Lj4g3v3019450, Lj0g3v0209979, Lj3g3v0512970, Lj6g3v1513710, Lj4g3v2179320, Lj0g3v0147969, Lj0g3v0263409, Lj5g3v1073650, Lj2g3v2958550, Lj1g3v0841560, Lj0g3v0090669, Lj3g3v3601540, Lj5g3v2302880, Lj2g3v1068660, Lj2g3v1389110, Lj4g3v1072360, Lj3g3v0428610, Lj2g3v3084000,
Lj0g3v0074279, Lj0g3v0159639, Lj0g3v0228519, Lj1g3v0050880, Lj3g3v0300660, Lj4g3v1411030, Lj3g3v0324610, Lj4g3v1154500, Lj3g3v1527810, Lj0g3v0209129, Lj5g3v0658310, Lj5g3v0631360, Lj4g3v2513900, Lj2g3v1172250, Lj5g3v0108380, Lj2g3v3224100, Lj3g3v1652370, Lj0g3v0211689, Lj3g3v0602620, Lj3g3v3639380, Lj4g3v3109640, Lj6g3v0673250, Lj5g3v1357110, Lj0g3v0271199, Lj4g3v2847390,
Lj5g3v2179610, Lj2g3v2958540, Lj4g3v2046170, Lj3g3v2317990, Lj3g3v3119740, Lj6g3v1629780, Lj2g3v1155330, Lj0g3v0244369, Lj4g3v3114490, Lj3g3v3189650, Lj4g3v1893210, Lj1g3v4764490, Lj1g3v0051030, Lj4g3v3099250, Lj0g3v0086789, Lj3g3v2693400, Lj6g3v1468220, Lj2g3v1267190, Lj0g3v0166249, Lj1g3v0786000, Lj0g3v0114269, Lj2g3v3339070, Lj6g3v1604030, Lj0g3v0279089, Lj5g3v0615740,
Lj0g3v0113509, Lj4g3v0975580, Lj1g3v0426770, Lj2g3v0621220, Lj1g3v2608010, Lj3g3v0397070, Lj3g3v3500080, Lj5g3v1853450, Lj0g3v0039219, Lj1g3v1525920, Lj1g3v3137830, Lj0g3v0176639, Lj4g3v0119670, Lj4g3v2871690, Lj3g3v2985060, Lj3g3v3212140, Lj4g3v1329150, Lj1g3v1374530, Lj2g3v2314910, Lj1g3v3870660, Lj2g3v1203420, Lj5g3v0713350, Lj4g3v2618650, Lj0g3v0155549, Lj5g3v2029780,
Lj3g3v0822540, Lj5g3v0134270, Lj0g3v0265799, Lj0g3v0129059, Lj0g3v0253339, Lj1g3v2127270, Lj0g3v0260559, Lj2g3v2902480, Lj3g3v0966750, Lj6g3v1422190, Lj0g3v0045919, Lj0g3v0164789, Lj1g3v3975110, Lj3g3v1101660, Lj0g3v0203969, Lj0g3v0288389, Lj2g3v0690190, Lj2g3v1469770, Lj0g3v0153029, Lj2g3v1879750, Lj0g3v0084569, Lj6g3v1513670, Lj3g3v2995670, Lj0g3v0286699, Lj4g3v0654130,
Lj6g3v2273280, Lj0g3v0151039, Lj3g3v0681790, Lj1g3v2471300, Lj0g3v0231209, Lj4g3v2369410, Lj1g3v1648890, Lj3g3v3067960, Lj2g3v1695260, Lj1g3v3443960, Lj4g3v2785760, Lj5g3v0308400, Lj0g3v0243519, Lj3g3v2314130, Lj1g3v3220270, Lj0g3v0262759, Lj6g3v2272060, Lj2g3v2599890, Lj0g3v0287599, Lj0g3v0148129, Lj1g3v2581180, Lj1g3v0982020, Lj2g3v0371720, Lj3g3v3557050, Lj6g3v1874680,
Lj5g3v0108750, Lj1g3v3356570, Lj4g3v0254280, Lj2g3v0136420, Lj1g3v4315300, Lj1g3v2315280, Lj5g3v0627020, Lj5g3v1667290, Lj5g3v1529960, Lj4g3v2446080, Lj0g3v0287539, Lj4g3v0016490, Lj0g3v0192419, Lj0g3v0181929, Lj3g3v0290580, Lj0g3v0144429, Lj2g3v0740620, Lj1g3v3103890, Lj3g3v3569310, Lj1g3v4448160, Lj1g3v3717090, Lj3g3v1955600, Lj4g3v0341140, Lj1g3v3991510, Lj0g3v0251379,
Lj0g3v0106989, Lj4g3v3014470, Lj6g3v2274580, Lj1g3v0426780, Lj5g3v0670980, Lj3g3v3465520, Lj5g3v0091560, Lj0g3v0041579, Lj0g3v0267059, Lj2g3v0690210, Lj6g3v0820170, Lj0g3v0264439, Lj0g3v0131699, Lj0g3v0039199, Lj5g3v0975770, Lj5g3v1864560, Lj1g3v0982030, Lj4g3v2020320, Lj2g3v0039380, Lj3g3v2576220, Lj0g3v0106509, Lj1g3v1561430, Lj0g3v0211109, Lj0g3v0200119, Lj0g3v0220849,
Lj0g3v0142319, Lj2g3v2184500, Lj2g3v2220810, Lj0g3v0141299, Lj1g3v1676500, Lj2g3v1201240, Lj3g3v2315270, Lj6g3v0057860, Lj0g3v0044389, Lj6g3v2270990, Lj6g3v0574720, Lj3g3v2575800, Lj0g3v0041589, Lj1g3v1091510, Lj5g3v1027080, Lj3g3v0966110, Lj0g3v0285399, Lj3g3v0697030, Lj0g3v0057949, Lj1g3v2313060, Lj6g3v0815760, Lj0g3v0268469, Lj4g3v2375050, Lj6g3v2083610, Lj0g3v0237229,
Lj0g3v0031929, Lj1g3v1147540, Lj2g3v2088260, Lj1g3v1358990.2, Lj6g3v1018470, Lj0g3v0050379, Lj3g3v1048990, Lj2g3v0914760, Lj0g3v0257159, Lj0g3v0166239, Lj0g3v0111889, Lj3g3v2996010, Lj2g3v1729060, Lj6g3v1018390, Lj2g3v0462660, Lj0g3v0100979, Lj2g3v3335040, Lj0g3v0114299, Lj1g3v1513640, Lj5g3v0670680, Lj0g3v0132789, Lj2g3v1068490, Lj0g3v0244549, Lj3g3v3500240, Lj3g3v2575840,
Lj1g3v4093280, Lj4g3v2785770, Lj5g3v0089470, Lj4g3v0573950, Lj3g3v2888380, Lj0g3v0206249, Lj3g3v2247170, Lj6g3v1092230, Lj2g3v1365970, Lj2g3v1168910, Lj0g3v0159369, Lj4g3v2786850, Lj2g3v0914640, Lj0g3v0079429, Lj1g3v1182190, Lj0g3v0111779, Lj2g3v1389120, Lj1g3v0129850, Lj0g3v0194039, Lj3g3v3776600, Lj0g3v0213649, Lj6g3v1709510, Lj0g3v0115089, Lj5g3v0615890, Lj5g3v1003430,
Lj6g3v1414790, Lj6g3v1078670, Lj2g3v1467980, Lj1g3v1785860, Lj4g3v2225710, Lj3g3v2310030, Lj3g3v1486980, Lj1g3v0385350, Lj0g3v0240969, Lj0g3v0154149, Lj6g3v0920100, Lj1g3v3974980, Lj6g3v1559360, Lj0g3v0126569, Lj3g3v2982860, Lj0g3v0144419, Lj2g3v0766630, Lj3g3v1680430, Lj5g3v2180090, Lj3g3v2693150, Lj0g3v0181939, Lj0g3v0230619, Lj2g3v3109820, Lj1g3v0639740, Lj3g3v3236630,
Lj4g3v0643650, Lj2g3v1729070, Lj3g3v2515210, Lj5g3v0466050, Lj1g3v4484090, Lj5g3v0616320, Lj4g3v0473660, Lj1g3v1147550, Lj0g3v0109269, Lj0g3v0006729, Lj1g3v0385400, Lj0g3v0214029, Lj2g3v3221820, Lj4g3v1314890, Lj0g3v0121049, Lj1g3v4483450, Lj1g3v2923170, Lj4g3v1682020, Lj0g3v0102269, Lj2g3v0371730, Lj0g3v0269379, Lj1g3v1399250, Lj5g3v1412730, Lj2g3v2171870, Lj0g3v0284389,
Lj0g3v0130479, Lj0g3v0250349, Lj0g3v0271569, Lj2g3v2855940, Lj0g3v0018909, Lj5g3v0626700, Lj0g3v0122959, Lj1g3v2326690, Lj3g3v1670370, Lj2g3v1984020, Lj0g3v0147989, Lj0g3v0092249, Lj1g3v1768990, Lj1g3v1169730, Lj3g3v1015460, Lj5g3v1017050, Lj0g3v0176469, Lj1g3v5000590, Lj0g3v0202709, Lj0g3v0132029, Lj0g3v0071099, Lj6g3v0925800, Lj0g3v0062329, Lj0g3v0104569, Lj2g3v1730240,
Lj3g3v2848800, Lj0g3v0146819, Lj1g3v4831700, Lj4g3v0120080, Lj4g3v0934570, Lj1g3v2162800, Lj6g3v0815610, Lj3g3v3142950, Lj4g3v0026500, Lj1g3v2140760, Lj1g3v0913250, Lj4g3v2642120, Lj6g3v0524040, Lj2g3v2533290, Lj0g3v0278259, Lj0g3v0011969, Lj3g3v0014460, Lj1g3v4753150, Lj6g3v0339500, Lj1g3v4765160, Lj3g3v2693390, Lj4g3v0445640, Lj2g3v1069010, Lj3g3v0821030, Lj3g3v3666570,
Lj0g3v0145499, Lj1g3v2809400, Lj5g3v1914060, Lj6g3v0466630, Lj0g3v0237589, Lj1g3v2623740, Lj3g3v0394890, Lj1g3v4917400, Lj5g3v0736800, Lj4g3v2227930, Lj6g3v1392490, Lj5g3v0706540, Lj1g3v2095520, Lj5g3v2029550, Lj3g3v3006520, Lj3g3v0424040, Lj0g3v0093719, Lj0g3v0059659, Lj0g3v0211699, Lj0g3v0040439, Lj3g3v1527580, Lj0g3v0163199, Lj5g3v0296250, Lj5g3v0296220, Lj0g3v0031939,
Lj0g3v0254379, Lj1g3v3328950, Lj1g3v1768970, Lj6g3v1078610, Lj3g3v2901820, Lj0g3v0200249, Lj6g3v1946390, Lj1g3v4764000, Lj5g3v1697140, Lj2g3v0621540, Lj5g3v0659810, Lj5g3v0084010, Lj1g3v1362030, Lj6g3v0753090, Lj0g3v0147979, Lj5g3v0841020, Lj0g3v0038029, Lj2g3v0690180, Lj0g3v0068959, Lj0g3v0229079, Lj1g3v3021010, Lj0g3v0107169, Lj0g3v0166229, Lj2g3v1252690, Lj4g3v0473090,
Lj0g3v0285939, Lj0g3v0058779, Lj0g3v0044569, Lj0g3v0046949, Lj4g3v0867520, Lj6g3v1092220, Lj1g3v4483580, Lj5g3v0035520, Lj0g3v0099089, Lj0g3v0127359, Lj0g3v0140399, Lj3g3v0938160, Lj6g3v0214790, Lj5g3v0391630, Lj0g3v0184209, Lj3g3v3627840, Lj1g3v1300600, Lj0g3v0193289, Lj5g3v0296150, Lj6g3v1417030, Lj5g3v0266940, Lj0g3v0055109, Lj5g3v1000950, Lj5g3v0471450, Lj5g3v0296190,
Lj0g3v0026849, Lj6g3v0727640, Lj4g3v2871720, Lj3g3v2746140, Lj2g3v0743210, Lj1g3v1686670, Lj2g3v0717050, Lj1g3v1355780, Lj1g3v0726930, Lj0g3v0058919, Lj2g3v1989150, Lj3g3v2888470, Lj6g3v2273270, Lj1g3v2444980, Lj0g3v0263399, Lj0g3v0265779, Lj0g3v0076739, Lj0g3v0193249, Lj4g3v0189990, Lj4g3v1880420, Lj5g3v0196870, Lj3g3v2075900, Lj6g3v0933480, Lj1g3v0901970, Lj6g3v1929390,
Lj3g3v3337380, Lj0g3v0179069, Lj3g3v0839410, Lj2g3v0914350, Lj5g3v0208090, Lj0g3v0186629, Lj0g3v0050399, Lj2g3v0766390, Lj1g3v4955430, Lj4g3v3114400, Lj3g3v0807700, Lj4g3v2628870, Lj0g3v0225299, Lj5g3v1494620, Lj4g3v0598850, Lj4g3v3015120, Lj5g3v0308880, Lj1g3v0130110, Lj0g3v0229089, Lj1g3v1943860, Lj2g3v2537510, Lj0g3v0188419, Lj0g3v0145559, Lj2g3v0253270, Lj4g3v0386050,
Lj3g3v2172710, Lj0g3v0186929, Lj0g3v0069399, Lj0g3v0168159, Lj1g3v3329520, Lj1g3v4159150, Lj0g3v0092809, Lj6g3v1078540, Lj0g3v0054999, Lj3g3v0429610, Lj1g3v1650160, Lj5g3v1853080, Lj0g3v0213079, Lj0g3v0250469, Lj0g3v0122809, Lj0g3v0138789, Lj0g3v0251539, Lj0g3v0075939, Lj2g3v1012930, Lj3g3v0323290, Lj1g3v2724960, Lj0g3v0179669, Lj4g3v1972070, Lj2g3v2902470, Lj0g3v0200939,
Lj0g3v0254159, Lj1g3v5038190, Lj2g3v0039120, Lj3g3v2037550, Lj1g3v1303770, Lj1g3v1290390, Lj5g3v1697110, Lj6g3v0527220, Lj2g3v0276740, Lj0g3v0039989, Lj1g3v4156060, Lj1g3v4717390, Lj3g3v2108190, Lj5g3v1015120, Lj3g3v2575620, Lj1g3v2172840, Lj4g3v3002570, Lj1g3v2626210, Lj3g3v2317930, Lj0g3v0284679, Lj1g3v4979970, Lj1g3v1600150, Lj0g3v0251389, Lj2g3v3319040, Lj4g3v0484080,
Lj5g3v1697120, Lj1g3v3329710, Lj0g3v0064799, Lj2g3v1068820, Lj0g3v0044369, Lj1g3v1123920, Lj0g3v0229869, Lj3g3v3085730, Lj6g3v1052470, Lj0g3v0105629, Lj1g3v0450160, Lj6g3v1422180, Lj1g3v2926300, Lj6g3v1887720, Lj4g3v0654550, Lj0g3v0135979, Lj1g3v2482400, Lj0g3v0086799, Lj1g3v0415940, Lj4g3v2703620, Lj4g3v1600380, Lj1g3v0465590, Lj5g3v1602400, Lj0g3v0032569, Lj1g3v0887590,
Lj1g3v4579140, Lj2g3v2672910, Lj1g3v1079420, Lj5g3v1118440, Lj0g3v0186679, Lj5g3v2244890, Lj0g3v0186529, Lj0g3v0045859, Lj0g3v0168709, Lj3g3v0016510, Lj0g3v0254329, Lj1g3v2267210, Lj3g3v3376380, Lj2g3v0635080, Lj2g3v2855970, Lj6g3v1382270, Lj0g3v0144289, Lj4g3v1972060, Lj1g3v4693210, Lj0g3v0038959, Lj0g3v0095319, Lj0g3v0073009, Lj4g3v2754400, Lj3g3v0669020, Lj4g3v1614550,
Lj2g3v0561270, Lj1g3v2393300, Lj5g3v1529950, Lj0g3v0273979, Lj5g3v0747160, Lj5g3v2112040, Lj0g3v0130399, Lj4g3v2369400, Lj3g3v1790270, Lj5g3v1496760, Lj1g3v4448150, Lj3g3v0370400
